Pathway: Vitamin B6 metabolism - Proteus penneri
KEGG pathway ppee00750
Organism: Proteus penneri (Prokaryotes > Bacteria > Enterobacteria > Proteus)
Projected from a reference pathway through KEGG orthologs, so not all of it need apply to this organism.
Only part of this genome's gene assignments is listed here.
Class: Metabolism > Metabolism of cofactors and vitamins

[Pyridoxal phosphate biosynthesis, erythrose-4P => pyridoxal-P (module M00124, complete in this genome)]
1) D-Erythrose 4-phosphate <=> 4-Phospho-D-erythronate. D-Erythrose 4-phosphate + NAD+ + H2O <=> 4-Phospho-D-erythronate + NADH + H+ (R01825, EC 1.2.1.72). Catalysed by D-erythrose 4-phosphate dehydrogenase: epd (I6G31_05395).
2) 4-Phospho-D-erythronate <=> 2-Oxo-3-hydroxy-4-phosphobutanoate. 4-Phospho-D-erythronate + NAD+ <=> 2-Oxo-3-hydroxy-4-phosphobutanoate + NADH + H+ (R04210, EC 1.1.1.290). Catalysed by erythronate-4-phosphate dehydrogenase: pdxB (I6G31_15910).
3) 2-Oxo-3-hydroxy-4-phosphobutanoate <=> O-Phospho-4-hydroxy-L-threonine. O-Phospho-4-hydroxy-L-threonine + 2-Oxoglutarate <=> 2-Oxo-3-hydroxy-4-phosphobutanoate + L-Glutamate (R05085, EC 2.6.1.52). Catalysed by phosphoserine aminotransferase: serC (I6G31_03480).
4) O-Phospho-4-hydroxy-L-threonine => 2-Amino-3-oxo-4-phosphonooxybutyrate. O-Phospho-4-hydroxy-L-threonine + NAD+ <=> 2-Amino-3-oxo-4-phosphonooxybutyrate + NADH + H+ (R05681, EC 1.1.1.262). Catalysed by 4-hydroxythreonine-4-phosphate dehydrogenase: pdxA (I6G31_12685).
5) 2-Amino-3-oxo-4-phosphonooxybutyrate => 3-Amino-2-oxopropyl phosphate. 2-Amino-3-oxo-4-phosphonooxybutyrate <=> 3-Amino-2-oxopropyl phosphate + CO2 (R07406, EC 1.1.1.262). Catalysed by 4-hydroxythreonine-4-phosphate dehydrogenase: pdxA.
6) 3-Amino-2-oxopropyl phosphate => Pyridoxine phosphate. 3-Amino-2-oxopropyl phosphate + 1-Deoxy-D-xylulose 5-phosphate <=> Pyridoxine phosphate + Orthophosphate + 2 H2O (R05838, EC 2.6.99.2). Catalysed by pyridoxine 5-phosphate synthase: pdxJ (I6G31_15015).
7) Pyridoxine phosphate => Pyridoxal phosphate. Pyridoxine phosphate + Oxygen <=> Hydrogen peroxide + Pyridoxal phosphate (R00278, EC 1.4.3.5). Catalysed by pyridoxamine 5'-phosphate oxidase: pdxH (I6G31_01595).

[Further reactions]
  O-Phospho-4-hydroxy-L-threonine => 4-Hydroxy-L-threonine. O-Phospho-4-hydroxy-L-threonine + H2O <=> 4-Hydroxy-L-threonine + Orthophosphate (R05086, EC 4.2.3.1). Catalysed by threonine synthase: thrC (I6G31_06465).
  Pyridoxal => Pyridoxal phosphate. ATP + Pyridoxal <=> ADP + Pyridoxal phosphate (R00174, EC 2.7.1.35). Catalysed by pyridoxine kinase: pdxY (I6G31_01585).
  Pyridoxine <=> Pyridoxal. Pyridoxine + Oxygen <=> Pyridoxal + Hydrogen peroxide (R01711, EC 1.4.3.5). Catalysed by pyridoxamine 5'-phosphate oxidase: pdxH.
  Pyridoxine => Pyridoxine phosphate. ATP + Pyridoxine <=> ADP + Pyridoxine phosphate (R01909, EC 2.7.1.35). Catalysed by pyridoxine kinase: pdxY.
  Pyridoxamine phosphate => Pyridoxal phosphate. Pyridoxamine phosphate + H2O + Oxygen <=> Pyridoxal phosphate + Ammonia + Hydrogen peroxide (R00277, EC 1.4.3.5). Catalysed by pyridoxamine 5'-phosphate oxidase: pdxH.
  Pyridoxamine <=> Pyridoxal. Pyridoxamine + H2O + Oxygen <=> Pyridoxal + Ammonia + Hydrogen peroxide (R01710, EC 1.4.3.5). Catalysed by pyridoxamine 5'-phosphate oxidase: pdxH.
  Pyridoxamine => Pyridoxamine phosphate. ATP + Pyridoxamine <=> ADP + Pyridoxamine phosphate (R02493, EC 2.7.1.35). Catalysed by pyridoxine kinase: pdxY.

[Modules complete in this genome]
  Pyridoxal phosphate biosynthesis, erythrose-4P => pyridoxal-P (M00124)
